Organism: Brassica oleracea
Source: MapMan bin assignment (PLAZA 5.0)

CTU1-URM1 pathway (13):
BolC1t00214H, BolC1t01654H, BolC2t07741H, BolC3t15370H, BolC4t22158H, BolC5t30186H, BolC6t38160H, BolC6t40052H, BolC6t40330H, BolC7t42971H, BolC7t46624H, BolC9t57438H, BolC9t58925H

MapMan bin: RNA processing > RNA modification > thiolation
Identifier: 16.5.5
Parent bin: RNA processing > RNA modification
Child terms with annotated genes: RNA processing > RNA modification > thiolation > CTU1-URM1 pathway (13)
